Pathway: ATP-dependent chromatin remodeling - Morus notabilis
KEGG pathway mnt03082
Organism: Morus notabilis (Eukaryotes > Plants > Eudicots > Mulberry family)
Genes are placed on KEGG's reference pathway by orthology. The organism may not use every step.
Only part of this genome's gene assignments is listed here.
Class: Genetic Information Processing > Chromosome

## Genes
* 21405152: DNA polymerase epsilon subunit 3 [K02326; EC 2.7.7.7]
* 21392810: ruvB-like protein 1 [K04499; EC 5.6.2.4]
* 112090988: ubiquitin carboxyl-terminal hydrolase 2-like [K05610; EC 3.4.19.12]
* 112094993: ubiquitin carboxyl-terminal hydrolase 2-like [K05610; EC 3.4.19.12]
* 112095111: ubiquitin carboxyl-terminal hydrolase 2-like [K05610; EC 3.4.19.12]
* 21400028: ubiquitin carboxyl-terminal hydrolase 2 [K05610; EC 3.4.19.12]
* 21392342: histone deacetylase 9 isoform X1 [K06067; EC 3.5.1.98]
* 21396931: histone deacetylase 19 [K06067; EC 3.5.1.98]
* 21397682: histone deacetylase 6 [K06067; EC 3.5.1.98]
* 21409329: transformation/transcription domain-associated protein isoform X1 [K08874]
* 21383931: WD-40 repeat-containing protein MSI1 [K10752]
* 21383943: histone-binding protein MSI1 [K10752]
* 21403326: histone H2AX [K11251]
* 21393751: enhancer of polycomb-like protein [K11322]
* 21401738: DNA methyltransferase 1-associated protein 1 [K11324]
* 21396205: ruvB-like 2 [K11338; EC 5.6.2.3]
* 21392631: protein MRG1 [K11339]
* 21386565: actin-related protein 4 [K11340]
* 21409343: YEATS domain-containing protein 4 [K11341]
* 21393120: chromatin modification-related protein EAF6 [K11344]
* 21397604: chromodomain-helicase-DNA-binding protein 4 [K11643; EC 5.6.2.-]
* 21395609: ATP-dependent helicase BRM [K11647; EC 5.6.2.-]
* 21407837: chromatin structure-remodeling complex protein BSH [K11648]
* 21393445: SWI\/SNF complex subunit SWI3A [K11649]
* 21396553: SWI\/SNF complex subunit SWI3C [K11649]
* 21409554: SWI\/SNF complex subunit SWI3D [K11649]
* 21410580: SWI\/SNF complex subunit SWI3B [K11649]
* 21388964: SWI\/SNF complex component SNF12 homolog isoform X2 [K11650]
* 21394047: SWI\/SNF complex component SNF12 homolog [K11650]
* 21406334: ISWI chromatin-remodeling complex ATPase CHR11 [K11654; EC 5.6.2.-]
* 21400997: helicase SRCAP/SWR1 [K11661; EC 5.6.2.-]
* 21399676: actin-related protein 6 [K11662]
* 21394419: zinc finger HIT domain-containing protein 1 [K11663]
* 21386575: vacuolar protein sorting-associated protein 72 [K11664]
* 21399592: chromatin-remodeling ATPase INO80 [K11665; EC 5.6.2.-]
* 21389509: INO80 complex subunit C [K11667]
* 21390588: nuclear factor related to kappa-B-binding protein [K11671]
* 21408038: actin-related protein 5 [K11672]
* 21391516: actin-related protein 8 [K11673]
* 21389992: uncharacterized protein LOC21389992 [K22184]
* 21405583: bromodomain-containing protein 4 [K22184]
